Escherichia coli U15A

Carbohydrate-active enzymes of this genome, by CAZy family (locus or protein name [GenBank protein]).
Taxonomy ID: 562
Lineage: cellular organisms; Bacteria; Pseudomonadati; Pseudomonadota; Gammaproteobacteria; Enterobacterales; Enterobacteriaceae; Escherichia
Glycoside Hydrolases (GH) in 49 proteins; GlycosylTransferases (GT) in 46 proteins; Carbohydrate Esterases (CE) in 6 proteins; Carbohydrate-Binding Modules (CBM) in 9 proteins

GH1
  U15A_01589 (BglA) [QBC14460.1]
  U15A_02540 (BglB) [QBC15398.1]
GH2
  U15A_03637 (LacZ) [QBC11844.1]
  U15A_00263 (UidA) [QBC13168.1]
  U15A_01864 (EbgA) [QBC14733.1]
GH3
  U15A_00870 [QBC13765.1]
  U15A_04450 (NagZ) [QBC12639.1]
GH4
  U15A_02987 (MelA) [QBC15816.1]
  U15A_00380 (ChbF) [QBC13283.1]
GH8
  U15A_02314 (BcsZ) [QBC15174.1]
GH13
  U15A_03109 (TreC) [QBC15934.1]
  U15A_00073 (GtfA) [QBC12982.1]
  U15A_02357 (MalS) [QBC15216.1]
  U15A_00623 (AmyA) [QBC13523.1]
GH23
  U15A_04250 (Mltf_2) [QBC12441.1]
  U15A_01263 (Mltf_1) [QBC14150.1]
  U15A_03268 (SlT) [QBC16089.1]
  U15A_04570 (EmtA) [QBC12757.1]
  U15A_01655 (MltC) [QBC14526.1]
GH23+CBM50+CBM50
  U15A_03499 (MltD) [QBC11709.1]
GH24
  U15A_04708 (RrrD) [QBC12892.1]
GH25
  U15A_00839 (AcM) [QBC13734.1]
GH31
  U15A_02476 (YicI) [QBC15335.1]
  U15A_03298 [QBC11514.1]
GH32
  U15A_01445 (ScrB) [QBC14320.1]
GH33
  U15A_03937 [QBC12136.1]
GH37
  U15A_02302 (TreF) [QBC15162.1]
  U15A_04579 (TreA) [QBC12766.1]
GH38
  U15A_03991 (MngB) [QBC12190.1]
GH63
  U15A_01868 (YgjK) [QBC14737.1]
GH65
  U15A_00080 (KojP) [QBC12989.1]
GH73
  U15A_04423 (Flgj_2) (fragment) [QBC12612.1]
GH77
  U15A_02191 (MalQ) [QBC15051.1]
GH102
  U15A_01482 (MltA) [QBC14357.1]
GH103
  U15A_01368 (MltB) [QBC14245.1]
GH104
  U15A_04504 [QBC12691.1]
GH127
  U15A_02373 (Hypba1) [QBC15232.1]
GH186
  U15A_04391 (MdoG) [QBC12580.1]
  U15A_00134 (MdoD) [QBC13043.1]
GHnc
  U15A_A00087 [QBC16190.1]
  U15A_B00071 [QBC16293.1]
  U15A_01494 [QBC14366.1]
  U15A_02356 [QBC15215.1]
  U15A_04440 (MltG) [QBC12629.1]
GT2
  U15A_00778 [QBC13673.1]
  U15A_00801 (WfgD) [QBC13696.1]
  U15A_00709 (IcaA) [QBC13604.1]
  U15A_02316 (BcsA) [QBC15176.1]
  U15A_00990 (ArnC) [QBC13884.1]
  U15A_04392 (MdoH) [QBC12581.1]
  U15A_04370 (PgaC) [QBC12560.1]
  U15A_00773 (WbbL) [QBC13668.1]
  U15A_00797 [QBC13692.1]
  U15A_03158 (TuaG) (fragment) [QBC15982.1]
  U15A_02401 (EpsJ) [QBC15260.1]
GT2+GT25
  U15A_03532 [QBC11741.1]
GT4
  U15A_00792 (KanE) [QBC13687.1]
  U15A_02416 (RfaG) [QBC15275.1]
  U15A_00774 [QBC13669.1]
  U15A_00786 (Bsha_1) [QBC13681.1]
  U15A_00777 (GlgM) [QBC13672.1]
  U15A_02413 (Bsha_2) [QBC15272.1]
GT5
  U15A_02204 (GlgA) [QBC15064.1]
GT8
  U15A_02412 (Gspa_3) [QBC15271.1]
  U15A_02411 (Gspa_2) [QBC15270.1]
GT9
  U15A_02406 (RfaC) [QBC15265.1]
  U15A_02405 (RfaF) [QBC15264.1]
  U15A_02408 [QBC15267.1]
  U15A_02417 (RfaQ) [QBC15276.1]
GT19
  U15A_03469 (LpxB) [QBC11685.1]
GT20
  U15A_00535 (OtsA) [QBC13438.1]
GT26
  U15A_02608 (WecG) [QBC15460.1]
GT28
  U15A_03370 (MurG) [QBC11586.1]
GT30
  U15A_02418 (WaaA) [QBC15277.1]
GT35
  U15A_02203 (Malp_2) [QBC15063.1]
  U15A_02192 (Malp_1) [QBC15052.1]
GT51
  U15A_03433 (MrcB) [QBC11649.1]
  U15A_01230 (PbpC) [QBC14117.1]
  U15A_01989 (MtgA) [QBC14856.1]
  U15A_02170 (MrcA) [QBC15030.1]
GT56
  U15A_02606 (WecF) [QBC15458.1]
GT73
  U15A_02409 [QBC15268.1]
GT83
  U15A_00993 (ArnT) [QBC13887.1]
GT107+GT107
  U15A_01741 [QBC14611.1]
GT119
  U15A_03369 (FtsW) [QBC11585.1]
  U15A_03894 (MrdB) [QBC12100.1]
GT120
  U15A_02607 (WzyE) [QBC15459.1]
GT121
  U15A_02407 (RfaL) [QBC15266.1]
GTnc
  U15A_00799 [QBC13694.1]
CE4+GH153
  U15A_04371 (PgaB) [QBC12561.1]
CE8
  U15A_04033 (YbhC) [QBC12225.1]
CE9
  U15A_03932 (Naga_2) [QBC12131.1]
  U15A_01920 (Naga_1) [QBC14789.1]
CE11
  U15A_03376 (LpxC) [QBC11592.1]
CEnc
  U15A_03184 (Nans_2) [QBC16008.1]
CBM5+CBM5+CBM5+CBM5+CBM5+GH18
  U15A_02117 (ChiA) [QBC14977.1]
CBM34+GH13
  U15A_03684 (MalZ) [QBC11891.1]
CBM48+GH13
  U15A_02206 (GlgX) [QBC15066.1]
  U15A_02207 (GlgB) [QBC15067.1]
CBM50
  U15A_00496 (MepM) [QBC13399.1]
  U15A_01330 [QBC14212.1]
  U15A_01551 (Nlpd_2) [QBC14422.1]
  U15A_01414 (Nlpd_1) [QBC14289.1]